Organism: Halosimplex rubrum. Proteins placed by automatic annotation (unreviewed entries).

Sub-pathway: (S)-tetrahydrodipicolinate from L-aspartate
Step 1 of 4: aspartate kinase (EC 2.7.2.4). Genes: HZS55_02450 (A0A7D5T3T2)
  L-aspartate + ATP = 4-phospho-L-aspartate + ADP [RHEA:23776]
Step 3 of 4: 4-hydroxy-tetrahydrodipicolinate synthase (EC 4.3.3.7). Genes: dapA (HZS55_11300, A0A7D5SQN9)
  L-aspartate 4-semialdehyde + pyruvate = (2S,4S)-4-hydroxy-2,3,4,5-tetrahydrodipicolinate + H2O + H(+) [RHEA:34171]
Step 4 of 4: 4-hydroxy-tetrahydrodipicolinate reductase (EC 1.17.1.8). Genes: dapB (HZS55_11295, A0A7D5P0G9)
  (S)-2,3,4,5-tetrahydrodipicolinate + NAD(+) + H2O = (2S,4S)-4-hydroxy-2,3,4,5-tetrahydrodipicolinate + NADH + H(+) [RHEA:35323]
  (S)-2,3,4,5-tetrahydrodipicolinate + NADP(+) + H2O = (2S,4S)-4-hydroxy-2,3,4,5-tetrahydrodipicolinate + NADPH + H(+) [RHEA:35331]

Sub-pathway: L-lysine from DL-2,6-diaminopimelate
Step 1 of 1: diaminopimelate decarboxylase (EC 4.1.1.20). Genes: lysA (HZS55_11360, A0A7D5P595)
  meso-2,6-diaminopimelate + H(+) = L-lysine + CO2 [RHEA:15101]

Pathway: L-lysine biosynthesis via DAP pathway (amino-acid biosynthesis) in Halosimplex rubrum.
